A KEGG organism pathway
Organism: Corynebacterium sanguinis (Prokaryotes > Bacteria > Actinomycetota > Corynebacterium)
The steps and any description are KEGG's general ones. This genome's genes are matched to them by orthology.

## Genes
* E3227_04085: N-acetylmuramoyl-L-alanine amidase [K01448; EC 3.5.1.28]
* E3227_03920: peptidylprolyl isomerase [K03767; EC 5.2.1.8]

Name of this pathway: Cationic antimicrobial peptide (CAMP) resistance - Corynebacterium sanguinis
KEGG pathway csan01503
Class: Human Diseases > Drug resistance: antimicrobial
